A KEGG organism pathway
Organism: Charadrius vociferus (killdeer) (Eukaryotes > Animals > Birds > other Neoaves)
Projected from a reference pathway through KEGG orthologs, so not all of it need apply to this organism.

Reaction sequence 1:
1. Pyruvate + Thiamin diphosphate => 2-(alpha-Hydroxyethyl)thiamine diphosphate. Pyruvate + Thiamin diphosphate <=> 2-(alpha-Hydroxyethyl)thiamine diphosphate + CO2 (R00014, EC 1.2.4.1). Catalysed by pyruvate dehydrogenase E1 component subunit alpha: PDHA1 (104286246); pyruvate dehydrogenase E1 component subunit beta: PDHB (104293074).
2. 2-(alpha-Hydroxyethyl)thiamine diphosphate + Enzyme N6-(lipoyl)lysine <=> [Dihydrolipoyllysine-residue acetyltransferase] S-acetyldihydrolipoyllysine + Thiamin diphosphate (R03270, EC 1.2.4.1). Catalysed by pyruvate dehydrogenase E1 component subunit alpha: PDHA1; pyruvate dehydrogenase E1 component subunit beta: PDHB.
3. [Dihydrolipoyllysine-residue acetyltransferase] S-acetyldihydrolipoyllysine <=> Acetyl-CoA + Enzyme N6-(dihydrolipoyl)lysine. Acetyl-CoA + Enzyme N6-(dihydrolipoyl)lysine <=> CoA + [Dihydrolipoyllysine-residue acetyltransferase] S-acetyldihydrolipoyllysine (R02569, EC 2.3.1.12). Catalysed by pyruvate dehydrogenase E2 component (dihydrolipoyllysine-residue acetyltransferase): DLAT (104284180).
* Alternative to steps 1-3: Pyruvate => Acetyl-CoA. Pyruvate + CoA + NAD+ <=> Acetyl-CoA + CO2 + NADH + H+ (R00209, EC 1.2.1.104). Catalysed by pyruvate dehydrogenase E1 component subunit alpha: PDHA1; pyruvate dehydrogenase E1 component subunit beta: PDHB; dihydrolipoyl dehydrogenase: DLD (104291611); pyruvate dehydrogenase E2 component (dihydrolipoyllysine-residue acetyltransferase): DLAT.
4. Enzyme N6-(dihydrolipoyl)lysine <=> Enzyme N6-(lipoyl)lysine. Enzyme N6-(dihydrolipoyl)lysine + NAD+ <=> Enzyme N6-(lipoyl)lysine + NADH + H+ (R07618, EC 1.8.1.4). Catalysed by dihydrolipoyl dehydrogenase: DLD.

Further reactions:
* (S)-Malate <=> Pyruvate + CO2. (S)-Malate + NADP+ <=> Pyruvate + CO2 + NADPH + H+ (R00216, EC 1.1.1.40). Catalysed by malate dehydrogenase (oxaloacetate-decarboxylating)(NADP+): ME3 (104283049), ME1 (104288641).
* Oxaloacetate <=> (S)-Malate. (S)-Malate + NAD+ <=> Oxaloacetate + NADH + H+ (R00342, EC 1.1.1.37). Catalysed by malate dehydrogenase: MDH1 (104285636); malate dehydrogenase: MDH2 (104286591).
* Phosphoenolpyruvate => Pyruvate. ATP + Pyruvate <=> ADP + Phosphoenolpyruvate (R00200, EC 2.7.1.40). Catalysed by pyruvate kinase: PKM (104295767).
* Acetyl phosphate => Acetate. Acetyl phosphate + H2O <=> Acetate + Orthophosphate (R00317, EC 3.6.1.7). Catalysed by acylphosphatase: ACYP2 (104287317).
* Acetyl-CoA => Acetate. Acetyl-CoA + H2O <=> CoA + Acetate (R00227, EC 3.1.2.1). Catalysed by acetyl-CoA hydrolase: ACOT12 (104288130).
* Acetate <=> Acetyl adenylate. ATP + Acetate <=> Diphosphate + Acetyl adenylate (R00316, EC 6.2.1.1). Catalysed by acetyl-CoA synthetase: ACSS2 (104292676), 104288252, ACSS1 (104295153).
* Acetyl adenylate <=> Acetyl-CoA. Acetyl adenylate + CoA <=> AMP + Acetyl-CoA (R00236, EC 6.2.1.1). Catalysed by acetyl-CoA synthetase: ACSS2, 104288252, ACSS1.
* Acetyl-CoA => Acetoacetyl-CoA. 2 Acetyl-CoA <=> CoA + Acetoacetyl-CoA (R00238, EC 2.3.1.9). Catalysed by acetyl-CoA C-acetyltransferase: ACAT1 (104291663), ACAT2 (104295740).
* (S)-Malate <=> Pyruvate. (S)-Malate + NAD+ <=> Pyruvate + CO2 + NADH + H+ (R00214, EC 1.1.1.38). Catalysed by malate dehydrogenase (oxaloacetate-decarboxylating): ME2 (104285277).
* Acetyl-CoA => Malonyl-CoA. ATP + Acetyl-CoA + HCO3- <=> ADP + Orthophosphate + Malonyl-CoA (R00742, EC 6.4.1.2). Catalysed by acetyl-CoA carboxylase / biotin carboxylase 2: ACACB (104282293); acetyl-CoA carboxylase / biotin carboxylase 1: ACACA (104283306).
* Phosphoenolpyruvate => Pyruvate. Nucleoside triphosphate + Pyruvate <=> NDP + Phosphoenolpyruvate (R02320, EC 2.7.1.40). Catalysed by pyruvate kinase: PKM.
* Oxaloacetate <=> Phosphoenolpyruvate. GTP + Oxaloacetate <=> GDP + Phosphoenolpyruvate + CO2 (R00431, EC 4.1.1.32). Catalysed by phosphoenolpyruvate carboxykinase (GTP): PCK1 (104293925).
* Oxaloacetate <=> Phosphoenolpyruvate. ITP + Oxaloacetate <=> IDP + Phosphoenolpyruvate + CO2 (R00726, EC 4.1.1.32). Catalysed by phosphoenolpyruvate carboxykinase (GTP): PCK1.
* (S)-Malate <=> Fumarate. (S)-Malate <=> Fumarate + H2O (R01082, EC 4.2.1.2). Catalysed by fumarate hydratase, class II: FH (104286810).
* (S)-Lactate <=> Pyruvate. (S)-Lactate + NAD+ <=> Pyruvate + NADH + H+ (R00703, EC 1.1.1.27). Catalysed by L-lactate dehydrogenase: 104292600, LDHB (104281643).
* Ethanol <=> Acetaldehyde. Ethanol + NADP+ <=> Acetaldehyde + NADPH + H+ (R00746, EC 1.1.1.2). Catalysed by alcohol dehydrogenase (NADP+): AKR1A1 (104286109).
* Acetaldehyde <=> Acetate. Acetaldehyde + NAD+ + H2O <=> Acetate + NADH + H+ (R00710, EC 1.2.1.3). Catalysed by aldehyde dehydrogenase (NAD+): ALDH2 (104282223), 104284374, 104284405; aldehyde dehydrogenase family 9 member A1: ALDH9A1 (104293413); aldehyde dehydrogenase family 7 member A1: ALDH7A1 (104294242).
* Ethanol <=> Acetaldehyde. Ethanol + NAD+ <=> Acetaldehyde + NADH + H+ (R00754, EC 1.1.1.1). Catalysed by S-(hydroxymethyl)glutathione dehydrogenase / alcohol dehydrogenase: ADH5 (104284657); alcohol dehydrogenase 1/7: 104284587, 104288875, 104288876.
* (R)-Lactaldehyde <=> Methylglyoxal. (R)-Lactaldehyde + NAD+ <=> Methylglyoxal + NADH + H+ (R02527, EC 1.1.1.79). Catalysed by glyoxylate/hydroxypyruvate reductase: GRHPR (104282457).
* (R)-S-Lactoylglutathione <=> Methylglyoxal. (R)-S-Lactoylglutathione <=> Glutathione + Methylglyoxal (R02530, EC 4.4.1.5). Catalysed by lactoylglutathione lyase: GLO1 (104282334).

Other genes on the map:
* PDHX (104287716): pyruvate dehydrogenase protein X component, mitochondrial [K13997]

This pathway is Pyruvate metabolism - Charadrius vociferus (killdeer).
KEGG pathway cvf00620
Class: Metabolism > Carbohydrate metabolism

Modules complete in this genome:
* Pyruvate oxidation, pyruvate => acetyl-CoA (M00307)
